One subsystem of EMBL GEMs Saccharomonospora cyanea NA 134, a genome-scale metabolic model of Saccharomonospora cyanea NA 134: 21 reactions and 21 genes.
The model file names no subsystems; reactions are grouped by the subsystem or pathway that their identifiers have in BiGG, VMH, KEGG or MetaCyc, so a group may be only a fragment of its pathway.

- D-Erythrose 4-phosphate + H2O + Phosphoenolpyruvate → 2-Dehydro-3-deoxy-D-arabino-heptonate 7-phosphate + Phosphate in the cytosol. 3-deoxy-D-arabino-heptulosonate 7-phosphate synthetase (EC 2.5.1.54), encoded by WP_005457740.1 or WP_005458359.1.
- 2-Dehydro-3-deoxy-D-arabino-heptonate 7-phosphate → 3-Dehydroquinate + Phosphate in the cytosol. 3-dehydroquinate synthase (EC 4.2.3.4), encoded by WP_005455646.1.
- 3-Dehydroquinate → 3-Dehydroshikimate + H2O in the cytosol. 3-dehydroquinate dehydratase, irreversible (EC 4.2.1.10), encoded by WP_005455647.1.
- 3-Dehydroshikimate + H+ + NADPH ⇌ NADP+ + Shikimate in the cytosol. Shikimate dehydrogenase (EC 1.1.1.282), encoded by WP_085979190.1.
- ATP + Shikimate → ADP + H+ + Shikimate 5-phosphate in the cytosol. Shikimate kinase (EC 2.7.1.71), encoded by WP_005455645.1.
- Phosphoenolpyruvate + Shikimate 5-phosphate ⇌ 5-O-(1-Carboxyvinyl)-3-phosphoshikimate + Phosphate in the cytosol. 3-phosphoshikimate 1-carboxyvinyltransferase (EC 2.5.1.19), encoded by WP_043537348.1.
- 5-O-(1-Carboxyvinyl)-3-phosphoshikimate → Chorismate + Phosphate in the cytosol. Chorismate synthase (EC 4.2.3.5), encoded by WP_005455644.1.
- Chorismate + L-Glutamine → Anthranilate + L-Glutamate + H+ + Pyruvate in the cytosol. Anthranilate synthase (EC 4.1.3.27), encoded by WP_005458381.1.
- Anthranilate + 5-Phospho-alpha-D-ribose 1-diphosphate → Diphosphate + N-(5-Phospho-D-ribosyl)anthranilate in the cytosol. Anthranilate phosphoribosyltransferase (EC 2.4.2.18), encoded by WP_005454544.1.
- N-(5-Phospho-D-ribosyl)anthranilate → 1-(2-Carboxyphenylamino)-1-deoxy-D-ribulose 5-phosphate in the cytosol. Phosphoribosylanthranilate isomerase (irreversible) (EC 5.3.1.24), encoded by WP_005458393.1.
- 1-(2-Carboxyphenylamino)-1-deoxy-D-ribulose 5-phosphate + H+ → C'-(3-Indolyl)-glycerol 3-phosphate + CO2 + H2O in the cytosol. Indole-3-glycerol-phosphate synthase (EC 4.1.1.48), encoded by WP_005458378.1.
- C'-(3-Indolyl)-glycerol 3-phosphate + L-Serine → Glyceraldehyde 3-phosphate + H2O + L-Tryptophan in the cytosol. Tryptophan synthase (indoleglycerol phosphate) (EC 4.2.1.20), encoded by WP_005458374.1 and WP_005458376.1.
- H2O + L-Tryptophan ⇌ Indole + Ammonium + Pyruvate in the cytosol. Tryptophanase (L-tryptophan) (EC 4.1.99.1), encoded by WP_005460230.1.
- Indole + L-Serine → H2O + L-Tryptophan in the cytosol. Tryptophan synthase (indole) (EC 4.2.1.20), encoded by WP_005458374.1 and WP_005458376.1.
- C'-(3-Indolyl)-glycerol 3-phosphate → Glyceraldehyde 3-phosphate + Indole in the cytosol. Tryptophan synthase (indoleglycerol phosphate) (EC 4.2.1.20), encoded by WP_005458374.1 and WP_005458376.1.
- 2-Oxoglutarate + L-Phenylalanine ⇌ L-Glutamate + Phenylpyruvate in the cytosol. Phenylalanine transaminase (EC 2.6.1.9), encoded by WP_005453184.1 or WP_005453697.1 or WP_005455497.1 or WP_005460623.1.
- 2-Oxoglutarate + L-Tyrosine ⇌ 3-(4-Hydroxyphenyl)pyruvate + L-Glutamate in the cytosol. Tyrosine transaminase (EC 2.6.1.1, 2.6.1.5, 2.6.1.57), encoded by WP_005453184.1 or WP_005453697.1 or WP_005455497.1.
- Chorismate → Prephenate in the cytosol. Chorismate mutase (EC 5.4.99.5), no gene assigned.
- NAD+ + Prephenate → 3-(4-Hydroxyphenyl)pyruvate + CO2 + NADH in the cytosol. Prephenate dehydrogenase (EC 1.3.1.12), encoded by WP_043537505.1.
- H+ + Prephenate → CO2 + H2O + Phenylpyruvate in the cytosol. Prephenate dehydratase (EC 4.2.1.91), encoded by WP_005452668.1.
- H+ + Indolepyruvate ⇌ CO2 + Indole 3 acetaldehyde in the cytosol. Indole 3 pyruvate decarboxylase (EC 4.1.1.74), no gene assigned.

Subsystem: Tyrosine, Tryptophan, and Phenylalanine Metabolism